L-lysine degradation via saccharopine pathway in Rhynchosporium secalis

Class: Amino-acid degradation. Proteins placed by automatic annotation (unreviewed entries).

Other members. Genes: RSE6_16028 (A0A1E1LZY7)
